Two-component system - Brucella microti
KEGG pathway bmr02020
Organism: Brucella microti (Prokaryotes > Bacteria > Alphaproteobacteria > Brucella)
Derived from the reference map by orthology, which does not show that the pathway is active here.
Class: Environmental Information Processing > Signal transduction

## Interactions and regulation (reference wiring, genes placed by orthology)
Key: -> activation, -| inhibition, => induced expression, =| repressed expression, --- binding, -+- dissociation, ..> indirect effect, -/- lost interaction, ... state change.
Orthophosphate is linked to BMI_I304 [phoR] (relation type not given)
BMI_I304 [phoR] -> phoB (phosphorylation)
phoB => phoA
BMI_I347 [narL] => narG; narH; narJ; narI
Potassium cation is linked to envZ (relation type not given)
envZ -> BMI_I1535 [ompR] (phosphorylation)
glnD -> glnB
glnB -> ntrB
ntrB -> ntrC (phosphorylation)
ntrC => glnA/BMI_II725 [glnA]/BMI_II761 [glnA]
Nitrogen is linked to ntrB and ntrY (relation type not given)
ntrY -> ntrX (phosphorylation)
BMI_I2113 [chvG] -> BMI_I2112 [chvI] (phosphorylation)
BMI_I576 [divJ] -> BMI_II606 [pleD]; divK (phosphorylation)
divK -> BMI_I615 [pleC]
divK -| BMI_I1042 [cckA] (indirect effect)
BMI_I1042 [cckA] -> BMI_I1611 [chpT] (phosphorylation)
BMI_I1611 [chpT] -| BMI_II44 [cpdR] (phosphorylation)
BMI_I1611 [chpT] -> ctrA (phosphorylation)
BMI_I615 [pleC] -> BMI_II606 [pleD] (phosphorylation)
BMI_II606 [pleD] is linked to 3',5'-Cyclic diGMP (relation type not given)
BMI_I136 [regB] -> BMI_I140 [regA] (phosphorylation)
BMI_I140 [regA] => cycA/BMI_I42 [CYC]; petA; petB; petC; ccoN; ccoO; ccoQ; ccoP; cydA; cydB; ybgT

## Genes
BMI_I304: sensor histidine kinase, putative [K07636; EC 2.7.13.3]
phoB (BMI_I2164): phosphate regulon transcriptional regulatory protein Phob [K07657]
phoA (BMI_I1211): alkaline phosphatase [K01077; EC 3.1.3.1]
ptsS (BMI_I2159): phosphate ABC transporter, phosphate-binding protein [K02040]
envZ (BMI_I1537): osmolarity sensor protein EnvZ, putative [K07638; EC 2.7.13.3]
BMI_I1535: two-components response regulator, OmpR family [K07659]
BMI_I1405: serine protease Do, putative [K04771; EC 3.4.21.107]
BMI_I610: serine protease [K04771; EC 3.4.21.107]
BMI_II810: HlyD family secretion protein [K07799]
BMI_II809: putative multidrug efflux protein [K07788]
BMI_I509: transthyretin family protein [K07127; EC 3.5.2.17]
BMI_II983: hypothetical protein [K07147; EC 1.8.-.-]
BMI_II984: hypothetical protein [K17247]
fliC (BMI_II1153): flagellin [K02406]
motA (BMI_II126): flagellar motor protein [K02556]
BMI_I787: cytochrome c oxidase assembly protein, putative [K02259; EC 1.17.99.9]
dnaA (BMI_I1): chromosomal replication initiation protein [K02313]
BMI_II579: hypothetical protein [K14205; EC 2.3.2.3]
BMI_I2113: sensor histidine kinase BvrS, putative [K14980; EC 2.7.13.3]
BMI_I2112: DNA-binding response regulator BvrR, putative [K14981]
BMI_II165: citrate lyase, beta subunit, putative [K01644; EC 4.1.3.34]
BMI_II875: putative citrate lyase, beta subunit [K01644; EC 4.1.3.34]
BMI_I347: DNA-binding response regulator, LuxR family [K07684]
narG (BMI_II293): respiratory nitrate reductase, alpha subunit [K00370; EC 1.7.5.1, 1.7.99.-]
narH (BMI_II292): respiratory nitrate reductase, beta subunit [K00371; EC 1.7.5.1, 1.7.99.-]
narI (BMI_II290): respiratory nitrate reductase, gamma subunit [K00374; EC 1.7.5.1, 1.7.99.-]
narJ (BMI_II291): respiratory nitrate reductase, delta subunit [K00373]
glnD (BMI_I147): protein-P-II uridylyl-transferase [K00990; EC 2.7.7.59]
glnB (BMI_I1006): nitrogen regulatory protein P-II [K04751]
ntrB (BMI_I1130): nitrogen regulation protein NtrB [K07708; EC 2.7.13.3]
ntrC (BMI_I1129): nitrogen regulation protein NtrC [K07712]
glnA (BMI_I1005): glutamine synthetase, type I [K01915; EC 6.3.1.2]
BMI_II725: glutamine synthetase family protein [K01915; EC 6.3.1.2]
BMI_II761: glutamine synthetase family protein [K01915; EC 6.3.1.2]
ntrY (BMI_I1128): nitrogen regulation protein NtrY [K13598; EC 2.7.13.3]
ntrX (BMI_I1127): nitrogen regulation protein NtrX [K13599]
phbA-1 (BMI_I1790): acetyl-CoA acetyltransferase [K00626; EC 2.3.1.9]
phbA-2 (BMI_II445): acetyl-CoA acetyltransferase [K00626; EC 2.3.1.9]
BMI_II788: acetyl-CoA acetyltransferase [K00626; EC 2.3.1.9]
rpoN (BMI_I161): DNA-directed RNA polymerase subunit N [K03092]
BMI_I615: sensory box histidine kinase [K07716; EC 2.7.13.3]
BMI_II606: response regulator/GGDEF domain protein [K02488; EC 2.7.7.65]
BMI_I576: sensor histidine kinase [K11357; EC 2.7.13.3]
divK (BMI_II608): polar differentiation response regulator [K11443]
BMI_I1042: sensory box histidine kinase/response regulator [K13587; EC 2.7.13.3]
BMI_I1611: hypothetical protein [K13588]
ctrA (BMI_I1612): cell cycle transcriptional regulator CtrA [K13584]
BMI_II44: response regulator [K13589]
BMI_I350: TRAP dicarboxylate transporter-DctP subunit [K11688]
BMI_I348: hypothetical protein [K11689]
BMI_I349: TRAP dicarboxylate transporter, DctM subunit, putative [K11690]
BMI_II336: glutaminase [K01425; EC 3.5.1.2]
BMI_I136: sensor histidine kinase [K15011; EC 2.7.13.3]
BMI_I140: DNA-binding response regulator [K15012]
petA (BMI_I1557): ubiquinol-cytochrome c reductase, iron-sulfur subunit [K00411; EC 7.1.1.8]
petB (BMI_I1556): ubiquinol-cytochrome c reductase, cytochrome b [K00412]
petC (BMI_I1555): ubiquinol-cytochrome c reductase, cytochrome c1 [K00413]
BMI_I42: cytochrome c, membrane-bound [K08738]
cycA (BMI_II171): cytochrome c2 [K08738]
ccoN (BMI_I368): cytochrome c oxidase, cbb3-type, subunit I [K00404; EC 7.1.1.9]
ccoO (BMI_I367): cytochrome c oxidase, cbb3-type, subunit II [K00405]
ccoQ (BMI_I366): cytochrome c oxidase, cbb3-type, CcoQ subunit [K00407]
ccoP (BMI_I365): cytochrome c oxidase, cbb3-type, subunit III [K00406]
cydA (BMI_II505): cytochrome d ubiquinol oxidase, subunit I [K00425; EC 7.1.1.7]
cydB (BMI_II506): cytochrome d ubiquinol oxidase, subunit II [K00426; EC 7.1.1.7]
ybgT (BMI_II507): cyd operon protein YbgT [K00424; EC 7.1.1.7]
BMI_I943: outer membrane efflux family protein [K12340]
BMI_I781: capsule polysaccharide export protein, putative [K01991]
BMI_II414: exopolysaccharide biosynthesis protein Bme11 [K01991]
BMI_I86: phosphotyrosine protein phosphatase [K25307; EC 3.1.3.48]
